Tricarboxylic acid cycle in Polynucleobacter tropicus

Class: Carbohydrate metabolism. Proteins placed by automatic annotation (unreviewed entries).

Sub-pathway: isocitrate from oxaloacetate
Step 1 of 2: citrate synthase (unknown stereospecificity) (EC 2.3.3.16); citrate (Si)-synthase (EC 2.3.3.1). Genes: gltA (DCO17_06145, A0A6M9Q715)
  oxaloacetate + acetyl-CoA + H2O = citrate + CoA + H(+) [RHEA:16845]
Step 2 of 2: aconitate hydratase (EC 4.2.1.3); 2-methylisocitrate dehydratase (EC 4.2.1.99). Genes: DCO17_05360 (A0A6M9PWR5)
  citrate = D-threo-isocitrate [RHEA:10336]
  (2S,3R)-3-hydroxybutane-1,2,3-tricarboxylate = 2-methyl-cis-aconitate + H2O [RHEA:17941]

Sub-pathway: succinate from succinyl-CoA (ligase route)
Step 1 of 1: succinate--CoA ligase (ADP-forming) (EC 6.2.1.5); succinate--CoA ligase (GDP-forming) (EC 6.2.1.4). Genes: sucC (DCO17_09150, A0A6M9PXA4), sucD (DCO17_09145, A0A6M9Q141)
  succinate + ATP + CoA = succinyl-CoA + ADP + phosphate [RHEA:17661]
  GTP + succinate + CoA = succinyl-CoA + GDP + phosphate [RHEA:22120]

Sub-pathway: fumarate from succinate (eukaryal route)
Step 1 of 1: succinate dehydrogenase (EC 1.3.5.1). Genes: DCO17_06160 (A0A6M9Q3S1)
  a quinone + succinate = fumarate + a quinol [RHEA:40523]

Not placed at a step:
Other members. Genes: sdhD (DCO17_06165, A0A6M9Q0R0)
